One subsystem of EMBL GEMs Thermus thermophilus HB8, a genome-scale metabolic model of Thermus thermophilus HB8: 3 reactions.
The model file names no subsystems; reactions are grouped by the subsystem or pathway that their identifiers have in BiGG, VMH, KEGG or MetaCyc, so a group may be only a fragment of its pathway.

reaction | equation | compartment | EC | gene rule | PMID
Palmitoyl CoA desaturase  n C160CoA   n C161CoA | H+ + Nicotinamide adenine dinucleotide phosphate - reduced + O2 + Palmitoyl-CoA (n-C16:0CoA) → 2 H2O + Hexadecenoyl-CoA (n-C16:1CoA) + Nicotinamide adenine dinucleotide phosphate | cytosol | 1.14.19.1 | - | -
Fatty acid oxidation (tetradecanoate) | ATP + 7 Coenzyme A + 6 Flavin adenine dinucleotide oxidized + 6 H2O + 6 Nicotinamide adenine dinucleotide + Tetradecanoate (n-C14:0) → 7 Acetyl-CoA + AMP + 6 Flavin adenine dinucleotide reduced + 6 H+ + 6 Nicotinamide adenine dinucleotide - reduced + Diphosphate | cytosol | - | - | -
Fatty acid oxidation (n-C16:0) | ATP + 8 Coenzyme A + 7 Flavin adenine dinucleotide oxidized + 7 H2O + Hexadecanoate (n-C16:0) + 7 Nicotinamide adenine dinucleotide → 8 Acetyl-CoA + AMP + 7 Flavin adenine dinucleotide reduced + 7 H+ + 7 Nicotinamide adenine dinucleotide - reduced + Diphosphate | cytosol | - | - | -

Subsystem: Fatty Acid Metabolism